Degradation of flavonoids - Pseudomonas defluvii
KEGG pathway pdeu00946
Organism: Pseudomonas defluvii (Prokaryotes > Bacteria > other Gammaproteobacteria > Pseudomonas)
Projected from a reference pathway through KEGG orthologs, so not all of it need apply to this organism.
Only part of this genome's gene assignments is listed here.
Class: Metabolism > Biosynthesis of other secondary metabolites

Flavonoids are polyphenolic compounds with the C6-C3-C6 skeleton structure. Natural flavonoids, including their O-glycoside and C-glycoside forms, are synthesized as plant secondary metabolites and thus ubiquitously found in foods of plant origin. Because of the potential health benefits of dietary flavonoids, there has been much interest in characterizing the involvement of gut microbiome and identifying key metabolites and their interactions. For example, equol metabolized from soy products is known to have estrogenic activity.

Reactions
Daidzin => Daidzein. Daidzin + H2O <=> Daidzein + beta-D-Glucose (R13051, EC 3.2.1.21). Catalysed by beta-glucosidase: bglX (QEP73_00015).
Genistin => Genistein. Genistin + H2O <=> Genistein + beta-D-Glucose (R13052, EC 3.2.1.21). Catalysed by beta-glucosidase: bglX.
Isoquercitrin => Quercetin. Isoquercitrin + H2O <=> Quercetin + beta-D-Glucose (R13065, EC 3.2.1.21). Catalysed by beta-glucosidase: bglX.
Naringenin 7-O-beta-D-glucoside => Naringenin. Naringenin 7-O-beta-D-glucoside + H2O <=> Naringenin + beta-D-Glucose (R13081, EC 3.2.1.21). Catalysed by beta-glucosidase: bglX.
